One subsystem of Gut microbiome atlas model msp_1310, a genome-scale metabolic model of unclassified Flavonifractor (metagenomic species pangenome msp_1310): 13 reactions.
The model file names no subsystems; reactions are grouped by the subsystem or pathway that their identifiers have in BiGG, VMH, KEGG or MetaCyc, so a group may be only a fragment of its pathway.

1. Acetyl-CoA:carbon-dioxide ligase (ADP-forming), EC 6.4.1.2
   ATP + Acetyl-CoA + H2CO3 <=> ADP + Phosphate + H+ + Malonyl-CoA  (cytosol)

2. Palmitate:CoA ligase (AMP-forming), EC 6.2.1.3
   ATP + CoA + H+ + Palmitate => PPi + AMP + Palmitoyl-CoA  (cytosol)

3. (3R)-3-Hydroxypalmitoyl-[acyl-carrier-protein]:NADP+ oxidoreductase, EC 1.1.1.100, 2.3.1.85, 2.3.1.86
   NADPH + H+ + 3-oxohexadecanoyl-acp => NADP + R-3-hydroxypalmitoyl-acyl-carrierprotein-  (cytosol)

4. (3R)-3-Hydroxyhexanoyl-[acyl-carrier-protein]:NADP+ oxidoreductase, EC 1.1.1.100, 2.3.1.85, 2.3.1.86
   NADPH + H+ + 3-Oxohexanoyl-[acp] => NADP + D-3-Hydroxyhexanoyl-[acp]  (cytosol)

5. (3R)-3-Hydroxydecanoyl-[acyl-carrier-protein]:NADP+ oxidoreductase, EC 1.1.1.100, 2.3.1.85, 2.3.1.86
   NADPH + H+ + 3-oxodecanoyl-acp => NADP + (R)-3-Hydroxydecanoyl-[acyl-carrier protein]  (cytosol)

6. (3R)-3-Hydroxybutanoyl-[acyl-carrier protein]:NADP+ oxidoreductase, EC 1.1.1.100, 2.3.1.85, 2.3.1.86
   NADP + (R)-3-Hydroxybutanoyl-[acyl-carrier protein] <=> NADPH + H+ + Acetoacetyl-ACP  (cytosol)

7. (3R)-3-Hydroxydodecanoyl-[acyl-carrier-protein]:NADP+ oxidoreductase, EC 1.1.1.100, 2.3.1.85, 2.3.1.86
   NADPH + H+ + 3-oxododecanoyl-acp => NADP + D-3-Hydroxydodecanoyl-[acp]  (cytosol)

8. (3R)-3-Hydroxyoctanoyl-[acyl-carrier-protein]:NADP+ oxidoreductase, EC 1.1.1.100, 2.3.1.85, 2.3.1.86
   NADPH + H+ + 3-oxooctanoyl-acp => NADP + (R)-3-Hydroxyoctanoyl-[acyl-carrier protein]  (cytosol)

9. (3R)-3-Hydroxytetradecanoyl-[acyl-carrier-protein]:NADP+, EC 1.1.1.100, 2.3.1.85, 2.3.1.86
   NADPH + H+ + 3-oxotetradecanoyl-acp => NADP + HMA  (cytosol)

10. Dodecanoyl-[acyl-carrier-protein] hydrolase, EC 3.1.2.21, 3.1.2.14
   H2O + Dodecanoyl-ACP => H+ + ddca + ACP  (cytosol)

11. 3oxoacyl-acp reductase (c18:0), EC 1.1.1.100
   NADPH + H+ + 3-Oxostearoyl-[acp] => NADP + 3-Hydroxystearoyl-[acp]  (cytosol)

12. fatty-acyl-ACP hydrolase, EC 3.1.2.14, 3.1.2.-
   H2O + Decanoyl-ACP => H+ + Decanoate + ACP  (cytosol)

13. fatty-acyl-ACP hydrolase, EC 3.1.2.14, 3.1.2.-
   H2O + Octanoyl-ACP => H+ + octanoate + ACP  (cytosol)

Subsystem: Fatty acid biosynthesis